1-deoxy-D-xylulose 5-phosphate biosynthesis in Pseudoduganella rivuli

Class: Metabolic intermediate biosynthesis. Proteins placed by automatic annotation (unreviewed entries).

Sub-pathway: 1-deoxy-D-xylulose 5-phosphate from D-glyceraldehyde 3-phosphate and pyruvate
Step 1 of 1: 1-deoxy-D-xylulose-5-phosphate synthase (EC 2.2.1.7). Genes: dxs (GJ700_15710, A0A7X2LTB9)
  D-glyceraldehyde 3-phosphate + pyruvate + H(+) = 1-deoxy-D-xylulose 5-phosphate + CO2 [RHEA:12605]
